XMP biosynthesis via de novo pathway in Croceibacterium xixiisoli

Class: Purine metabolism. Proteins placed by automatic annotation (unreviewed entries).

Sub-pathway: XMP from IMP
Step 1 of 1: IMP dehydrogenase (EC 1.1.1.205). Genes: guaB (GRI97_08830, A0A6I4TV69)
  IMP + NAD(+) + H2O = XMP + NADH + H(+) [RHEA:11708]
